Organism: Musa acuminata
Source: MapMan bin assignment (PLAZA 5.0)

Genes assigned to this bin (8):
Ma01_g18930, Ma02_g19720, Ma03_g13320, Ma04_g05890, Ma04_g12600, Ma07_g05170, Ma09_g23330, Ma11_g21760

MapMan bin: Coenzyme metabolism > prenylquinone biosynthesis > 4-hydroxybenzoate biosynthesis > p-coumarate:CoA ligase (4CL)
Identifier: 7.8.1.1
Parent bin: Coenzyme metabolism > prenylquinone biosynthesis > 4-hydroxybenzoate biosynthesis
